Tricarboxylic acid cycle in Gordonia hirsuta DSM 44140 = NBRC 16056

Class: Carbohydrate metabolism. Proteins placed by automatic annotation (unreviewed entries).

Sub-pathway: succinyl-CoA from 2-oxoglutarate (dehydrogenase route)
Step 1 of 1: dihydrolipoyllysine-residue succinyltransferase (EC 2.3.1.61); oxoglutarate dehydrogenase (succinyl-transferring) (EC 1.2.4.2). Genes: sucA (GOHSU_12_01680, L7L9R1)
  N(6)-[(R)-dihydrolipoyl]-L-lysyl-[protein] + succinyl-CoA = N(6)-[(R)-S(8)-succinyldihydrolipoyl]-L-lysyl-[protein] + CoA [RHEA:15213]
  N(6)-[(R)-lipoyl]-L-lysyl-[protein] + 2-oxoglutarate + H(+) = N(6)-[(R)-S(8)-succinyldihydrolipoyl]-L-lysyl-[protein] + CO2 [RHEA:12188]

Sub-pathway: succinate from succinyl-CoA (ligase route)
Step 1 of 1: succinate--CoA ligase (ADP-forming) (EC 6.2.1.5); succinate--CoA ligase (GDP-forming) (EC 6.2.1.4). Genes: sucC (GOHSU_20_00360, L7L9C6), sucD (GOHSU_20_00350, L7LBV7)
  succinate + ATP + CoA = succinyl-CoA + ADP + phosphate [RHEA:17661]
  GTP + succinate + CoA = succinyl-CoA + GDP + phosphate [RHEA:22120]

Sub-pathway: fumarate from succinate (eukaryal route)
Step 1 of 1: succinate dehydrogenase (EC 1.3.5.1). Genes: sdhA (GOHSU_12_00710, L7L7F2)
  a quinone + succinate = fumarate + a quinol [RHEA:40523]

Sub-pathway: (S)-malate from fumarate
Step 1 of 1: fumarate hydratase (EC 4.2.1.2). Genes: fumC (GOHSU_65_00050, L7LDM9)
  (S)-malate = fumarate + H2O [RHEA:12460]

Sub-pathway: oxaloacetate from (S)-malate (quinone route)
Step 1 of 1: malate dehydrogenase (quinone) (EC 1.1.5.4). Genes: mqo (GOHSU_45_00260, L7LD34)
  (S)-malate + a quinone = a quinol + oxaloacetate [RHEA:46012]

Sub-pathway: isocitrate from oxaloacetate
Step 1 of 2: citrate synthase (unknown stereospecificity) (EC 2.3.3.16); citrate (Si)-synthase (EC 2.3.3.1). Genes: prpC (GOHSU_12_01120, L7L9J6), gltA (GOHSU_21_00180, L7L9X0)
  oxaloacetate + acetyl-CoA + H2O = citrate + CoA + H(+) [RHEA:16845]
Step 2 of 2: aconitate hydratase (EC 4.2.1.3); 2-methylisocitrate dehydratase (EC 4.2.1.99). Genes: acn (GOHSU_18_00260, L7L934)
  citrate = D-threo-isocitrate [RHEA:10336]
  (2S,3R)-3-hydroxybutane-1,2,3-tricarboxylate = 2-methyl-cis-aconitate + H2O [RHEA:17941]
